Myo-inositol degradation into D-glucuronate in Aspergillus violaceofuscus CBS 115571

Class: Polyol metabolism. Proteins placed by automatic annotation (unreviewed entries).

Sub-pathway: D-glucuronate from myo-inositol
Step 1 of 1: inositol oxygenase (EC 1.13.99.1). Genes: BO99DRAFT_327049 (A0A2V5IDF4)
  myo-inositol + O2 = D-glucuronate + H2O + H(+) [RHEA:23696]
